Organism: Desulfocapsa sulfexigens DSM 10523. Proteins placed by automatic annotation (unreviewed entries).

Sub-pathway: L-homoserine from L-aspartate
Step 1 of 3: aspartate kinase (EC 2.7.2.4). Genes: UWK_02886 (M1PCT5)
  L-aspartate + ATP = 4-phospho-L-aspartate + ADP [RHEA:23776]
Step 2 of 3: aspartate-semialdehyde dehydrogenase (EC 1.2.1.11). Genes: asd (UWK_02590, M1PRZ2)
  L-aspartate 4-semialdehyde + phosphate + NADP(+) = 4-phospho-L-aspartate + NADPH + H(+) [RHEA:24284]
Step 3 of 3: homoserine dehydrogenase (EC 1.1.1.3). Genes: UWK_00455 (M1NB64)
  L-homoserine + NADP(+) = L-aspartate 4-semialdehyde + NADPH + H(+) [RHEA:15761]

Sub-pathway: O-acetyl-L-homoserine from L-homoserine
Step 1 of 1: homoserine O-acetyltransferase (EC 2.3.1.31). Genes: metXA (UWK_03436, M1P915)
  L-homoserine + acetyl-CoA = O-acetyl-L-homoserine + CoA [RHEA:13701]

Pathway: L-methionine biosynthesis via de novo pathway (amino-acid biosynthesis) in Desulfocapsa sulfexigens DSM 10523.
